Pathway: Flagellar assembly - Crossiella sp. CA-258035
KEGG pathway cros02040
Organism: Crossiella sp. CA-258035 (Prokaryotes > Bacteria > Actinomycetota > Crossiella)
Derived from the reference map by orthology, which does not show that the pathway is active here.
Class: Cellular Processes > Cell motility

[Genes]
  N8J89_15815: ABC transporter substrate-binding protein/permease [K02424]
  N8J89_10690: RNA polymerase sigma factor [K03086]
  N8J89_34130: RNA polymerase sigma factor [K03086]
  N8J89_33780: FliA/WhiG family RNA polymerase sigma factor [K02405]
